One subsystem of Gut microbiome atlas model msp_0298, a genome-scale metabolic model of unclassified Christensenellaceae-Catabacteriaceae (metagenomic species pangenome msp_0298): 16 reactions.
The model file names no subsystems; reactions are grouped by the subsystem or pathway that their identifiers have in BiGG, VMH, KEGG or MetaCyc, so a group may be only a fragment of its pathway.

- 2 NAD + CoA + Mevalonic acid <-> 2 NADH + 2 H+ + HMG-CoA in the cytosol. (R)-Mevalonate:NAD+ oxidoreductase (CoA-acetylating) (EC 1.1.1.88), no gene assigned.
- ATP + 5-phosphomevalonate <-> ADP + 5-diphosphomevalonate in the cytosol. ATP:(R)-5-phosphomevalonate phosphotransferase (EC 2.7.4.2), no gene assigned.
- ATP + 5-diphosphomevalonate -> ADP + Phosphate + CO2 + Isopentenyldiphosphate in the cytosol. ATP:(R)-5-diphosphomevalonate carboxy-lyase (dehydrating) (EC 4.1.1.33), no gene assigned.
- Isopentenyldiphosphate <-> DMAPP in the cytosol. Isopentenyl-diphosphate delta3-delta2-isomerase (EC 5.3.3.2), no gene assigned.
- Isopentenyldiphosphate + DMAPP -> PPi + Geranyldiphosphate in the cytosol. Dimethylallyl-diphosphate:isopentenyl-diphosphate (EC 2.5.1.1, 2.5.1.10, 2.5.1.29), no gene assigned.
- Isopentenyldiphosphate + Geranyldiphosphate -> PPi + Farnesyldiphosphate in the cytosol. Geranyl-diphosphate:isopentenyl-diphosphate geranyltrans-transferase (EC 2.5.1.1, 2.5.1.10, 2.5.1.29), no gene assigned.
- Isopentenyldiphosphate + Farnesyldiphosphate -> PPi + Geranylgeranyl diphosphate in the cytosol. trans,trans-Farnesyl-diphosphate:isopentenyl-diphosphate (EC 2.5.1.29), no gene assigned.
- 7 Isopentenyldiphosphate + Farnesyldiphosphate -> 7 PPi + all trans Decaprenyl diphosphate in the cytosol. decaprenyl synthase (EC 2.5.1.91), no gene assigned.
- 7 Isopentenyldiphosphate + trans,trans,cis-Geranylgeranyl diphosphate -> 7 PPi + Bactoprenyl diphosphate in the cytosol. di-trans,poly-cis-Decaprenyl-diphosphate:isopentenyl-diphosphate (EC 2.5.1.31), no gene assigned.
- CTP + 2-C-methyl-D-erythritol4-phosphate <-> PPi + 4--cytidine5-diphospho-2-C-methyl-D-erythritol in the cytosol. CTP: 2-C-Methyl-D-erythritol 4-phosphate cytidylyltransferase (EC 2.7.7.60), no gene assigned.
- ATP + 4--cytidine5-diphospho-2-C-methyl-D-erythritol <-> ADP + 2-phospho-4--cytidine5-diphospho-2-C-methyl-D-erythritol in the cytosol. ATP: 4-(Cytidine 5'-diphospho)-2-C-methyl-D-erythritol (EC 2.7.1.148), no gene assigned.
- CMP + 2-C-methyl-D-erythritol2-4-cyclodiphosphate -> 2-phospho-4--cytidine5-diphospho-2-C-methyl-D-erythritol in the cytosol. 2-Phospho-4-(cytidine 5'-diphospho)-2-C-methyl-D-erythritol (EC 4.6.1.12), no gene assigned.
- NADP + 2-C-methyl-D-erythritol4-phosphate <-> NADPH + H+ + 1-deoxy-D-xylulose5-phosphate in the cytosol. 1-Deoxy-D-xylulose-5-phosphate isomeroreductase (EC 1.1.1.267), no gene assigned.
- 2-C-methyl-D-erythritol2-4-cyclodiphosphate + 2 Reducedferredoxin <-> H2O + 1-Hydroxy-2-methyl-2-butenyl 4-diphosphate + 2 Oxidizedferredoxin in the cytosol. (E)-4-hydroxy-3-methylbut-2-en-1-yl-diphosphate:oxidized ferredoxinoxidoreductase (hydrating) (EC 1.17.7.1), no gene assigned.
- NADPH + H+ + 1-Hydroxy-2-methyl-2-butenyl 4-diphosphate -> H2O + NADP + Isopentenyldiphosphate in the cytosol. isopentenyl-diphosphate:NAD(P)+ oxidoreductase (EC 1.17.1.2), no gene assigned.
- NADH + H+ + 1-Hydroxy-2-methyl-2-butenyl 4-diphosphate -> H2O + NAD + DMAPP in the cytosol. 1-hydroxy-2-methyl-2-(E)-butenyl 4-diphosphate reductase (dmpp) (EC 1.17.1.2), no gene assigned.

Subsystem: Terpenoid backbone biosynthesis